# Sgcg
Organism: Rattus norvegicus (translated from human by orthology)
Evidence: text mining, prediction, high-throughput screens or automatic expansion of pathway diagrams; not curated as such by hand
Identifier: Q5XID6

Text-mined or predicted regulation:
1. Myod1 induces transcription of Sgcg [GEREDB; PMID 11179961]
2. Transcription factors without a cited paper, each regulates transcription of Sgcg: A0A8I5ZMQ8, Foxa1, Gata2, Gata3 [PAZAR, DoRothEA confidence D]